One subsystem of AGORA2 Campylobacter rectus RM3267, a genome-scale metabolic model of Campylobacter rectus RM3267, version 2.01: 7 reactions and 6 genes.

reaction | equation | compartment | EC | gene rule | PMID
Erythrose 4-phosphate dehydrogenase | D-Erythrose 4-phosphate + Water + Nicotinamide adenine dinucleotide <=> 4-Phospho-D-erythronate + 2 proton + Nicotinamide adenine dinucleotide - reduced | cytosol | 1.2.1.72 | 553218.4.656.peg | -
Erythronate 4-phosphate (4per) dehydrogenase | 4-Phospho-D-erythronate + Nicotinamide adenine dinucleotide <=> proton + Nicotinamide adenine dinucleotide - reduced + 2-Oxo-3-hydroxy-4-phosphobutanoate | cytosol | 1.1.1.290 | 553218.4.1272_4.peg or 553218.4.1775_4.peg | -
O-Phospho-4-hydroxy-L-threonine:2-oxoglutarate aminotransferase | L-glutamate + 2-Oxo-3-hydroxy-4-phosphobutanoate <=> 2-Oxoglutarate + O-Phospho-4-hydroxy-L-threonine | cytosol | 2.6.1.52 | 553218.4.376.peg | -
4-Hydroxy-L-threonine synthase | Water + O-Phospho-4-hydroxy-L-threonine => 4-Hydroxy-L-threonine + hydrogenphosphate | cytosol | 4.2.3.1 | g.2258.peg.1027 | -
Pyridoxamine Kinase | ATP + Pyridoxamine => ADP + proton + Pyridoxamine 5-phosphate | cytosol | 2.7.1.35 | g.2258.peg.1618 | -
Pyridoxal Kinase | ATP + Pyridoxal => ADP + proton + Pyridoxal 5-phosphate | cytosol | 2.7.1.35 | g.2258.peg.1618 | -
Pyridoxine Kinase | ATP + Pyridoxine => ADP + proton + Pyridoxine 5-phosphate | cytosol | 2.7.1.35 | g.2258.peg.1618 | -

Genes: g.2258.peg.1027, 553218.4.656.peg, 553218.4.376.peg, 553218.4.1272_4.peg, 553218.4.1775_4.peg, g.2258.peg.1618

Subsystem: Vitamin B6 metabolism